Organism: Fragaria vesca
Source: MapMan bin assignment (PLAZA 5.0)

Kinase component beta-AURORA (2):
FvH4_4g03900 FvH4_7g12170

Component INCENP/WYRD (1):
FvH4_7g06090

Component BORR (2):
FvH4_1g21950, FvH4_1g25670

MapMan bin: Cell cycle organisation > mitosis and meiosis > chromosome segregation > centromere assembly and maintenance > chromosome passenger complex (CPC)
Identifier: 13.3.2.2.1
Parent bin: Cell cycle organisation > mitosis and meiosis > chromosome segregation > centromere assembly and maintenance
Child terms with annotated genes: Cell cycle organisation > mitosis and meiosis > chromosome segregation > centromere assembly and maintenance > chromosome passenger complex (CPC) > kinase component beta-AURORA (2); Cell cycle organisation > mitosis and meiosis > chromosome segregation > centromere assembly and maintenance > chromosome passenger complex (CPC) > component INCENP/WYRD (1); Cell cycle organisation > mitosis and meiosis > chromosome segregation > centromere assembly and maintenance > chromosome passenger complex (CPC) > component BORR (2)
